DNA Double Strand Break Response

Organism: Rattus norvegicus
Source: Reactome R-RNO-5693606; GO: double-strand break repair (GO:0006302)

Inferred computationally, by protein orthology, from the curated human pathway; names of forms and residue numbers follow that pathway's proteins.

Part of: DNA Double-Strand Break Repair
Child pathways:
- Sensing of DNA Double Strand Breaks (followed by: Recruitment and ATM-mediated phosphorylation of repair and signaling proteins at DNA double strand breaks)
- Recruitment and ATM-mediated phosphorylation of repair and signaling proteins at DNA double strand breaks

PMID: 20965415

Genes (sub-pathways included) (54): A0A8I6A7P3, A0A8I6AFW8, A0A8I6AGQ8, Abl1, Abraxas1, Apbb1, Atm, Babam1, Babam2, Bap1, Bard1, Baz1b, Brca1, Brcc3, D3ZXP3, Eya1, Eya2, Eya3, Eya4, H2bc1, H2bc4, H2bcl1, H4c2, Herc2, Hist1h2bq, Hist3h2ba, Kat5, Kdm4a, Kdm4b, Kpna2, M0RBQ5, Mapk8, Mre11, Nbn, Nsd2, Pias4, Ppp5c, Q9R019, Rad50, Rnf168, Rnf8, Rps27a, Smarca5, Sumo1, Tp53, Tp53bp1, Uba52, Ubb, Ubc, Ube2i, Ube2n, Ube2v2, Ubxn1, Uimc1